A KEGG organism pathway
Organism: Borrelia crocidurae (Prokaryotes > Bacteria > Spirochaetota > Borrelia)
Genes are placed on KEGG's reference pathway by orthology. The organism may not use every step.

## Reactions
* Phosphatidate => CDP-diacylglycerol. CTP + Phosphatidate <=> Diphosphate + CDP-diacylglycerol (R01799, EC 2.7.7.41). Catalysed by phosphatidate cytidylyltransferase: Q7M_125.
* sn-Glycero-3-phosphocholine => sn-Glycerol 3-phosphate + Choline. sn-Glycero-3-phosphocholine + H2O <=> Choline + sn-Glycerol 3-phosphate (R01030, EC 3.1.4.46). Catalysed by glycerophosphoryl diester phosphodiesterase: Q7M_245.
* sn-Glycerol 3-phosphate <=> Glycerone phosphate. sn-Glycerol 3-phosphate + NAD+ <=> Glycerone phosphate + NADH + H+ (R00842, EC 1.1.1.94). Catalysed by glycerol-3-phosphate dehydrogenase (NAD(P)+): Q7M_374.
* 1-Acyl-sn-glycerol 3-phosphate => Phosphatidate. Phosphatidate + CoA <=> 1-Acyl-sn-glycerol 3-phosphate + Acyl-CoA (R02241, EC 2.3.1.51). Catalysed by 1-acyl-sn-glycerol-3-phosphate acyltransferase: Q7M_43.
* sn-Glycerol 3-phosphate <=> Glycerone phosphate. sn-Glycerol 3-phosphate + NADP+ <=> Glycerone phosphate + NADPH + H+ (R00844, EC 1.1.1.94). Catalysed by glycerol-3-phosphate dehydrogenase (NAD(P)+): Q7M_374.
* sn-Glycerol 3-phosphate <=> Glycerone phosphate. sn-Glycerol 3-phosphate + FAD <=> Glycerone phosphate + FADH2 (R00848, EC 1.1.5.3). Catalysed by glycerol-3-phosphate dehydrogenase: Q7M_246.
* sn-Glycerol 3-phosphate => 1-Acyl-sn-glycerol 3-phosphate. sn-Glycerol 3-phosphate + Acyl-CoA <=> 1-Acyl-sn-glycerol 3-phosphate + CoA (R00851, EC 2.3.1.15). Catalysed by glycerol-3-phosphate O-acyltransferase: Q7M_336.
* sn-Glycero-3-phosphoethanolamine => Ethanolamine + sn-Glycerol 3-phosphate. sn-Glycero-3-phosphoethanolamine + H2O <=> Ethanolamine + sn-Glycerol 3-phosphate (R01470, EC 3.1.4.46). Catalysed by glycerophosphoryl diester phosphodiesterase: Q7M_245.
* CDP-diacylglycerol => Phosphatidylglycerophosphate. CDP-diacylglycerol + sn-Glycerol 3-phosphate <=> CMP + Phosphatidylglycerophosphate (R01801, EC 2.7.8.5). Catalysed by CDP-diacylglycerol---glycerol-3-phosphate 3-phosphatidyltransferase: Q7M_732.
* CDP-diacylglycerol => Phosphatidylcholine. CDP-diacylglycerol + Choline <=> CMP + Phosphatidylcholine (R05794, EC 2.7.8.24). Catalysed by phosphatidylcholine synthase: Q7M_252.

Name of this pathway: Glycerophospholipid metabolism - Borrelia crocidurae
KEGG pathway bcw00564
Class: Metabolism > Lipid metabolism
